Lipoprotein biosynthesis (diacylglyceryl transfer) in Actinoplanes derwentensis

Class: Protein modification. Proteins placed by automatic annotation (unreviewed entries).

Member: phosphatidylglycerol--prolipoprotein diacylglyceryl transferase (EC 2.5.1.145). Genes: lgt (SAMN04489716_5003, A0A1H2BY06), lgt (SAMN04489716_9184, A0A1H2DCC5), lgt (SAMN04489716_9375, A0A1H2DE20)
  L-cysteinyl-[prolipoprotein] + a 1,2-diacyl-sn-glycero-3-phospho-(1'-sn-glycerol) = an S-1,2-diacyl-sn-glyceryl-L-cysteinyl-[prolipoprotein] + sn-glycerol 1-phosphate + H(+) [RHEA:56712]
